Xylella taiwanensis PLS434
==========================

Carbohydrate-active enzymes of this genome, by CAZy family (locus or protein name [GenBank protein]).
Taxonomy ID: 1444770
Lineage: cellular organisms; Bacteria; Pseudomonadati; Pseudomonadota; Gammaproteobacteria; Lysobacterales; Lysobacteraceae; Xylella
Glycoside Hydrolases (GH) in 28 proteins; GlycosylTransferases (GT) in 28 proteins; Polysaccharide Lyases (PL) in 1 proteins; Carbohydrate Esterases (CE) in 2 proteins; Carbohydrate-Binding Modules (CBM) in 5 proteins

GH2 (1): LPH63_00570 [UFN31788.1]
GH3 (3): LPH63_07135 (NagZ) [UFN30885.1]; LPH63_00565 [UFN31787.1]; LPH63_02530 [UFN32705.1]
GH5 (1): LPH63_01140 [UFN31883.1]
GH5+CBM2 (1): LPH63_00420 [UFN31759.1]
GH5+CBM63 (1): LPH63_00395 [UFN31754.1]
GH6+CBM2 (1): LPH63_05935 [UFN32773.1]
GH18 (1): LPH63_00580 [UFN31790.1]
GH20 (1): LPH63_00575 [UFN31789.1]
GH23 (2): LPH63_01925 [UFN32017.1]; LPH63_07925 [UFN31016.1]
GH24 (4): LPH63_05085 [UFN32568.1]; LPH63_08775 [UFN31165.1]; LPH63_06135 [UFN30719.1]; LPH63_06555 (fragment) [UFN30785.1]
GH25 (1): LPH63_06280 [UFN30745.1]
GH29 (2): LPH63_11465 [UFN31617.1]; LPH63_01095 [UFN31875.1]
GH35 (1): LPH63_00545 [UFN31784.1]
GH92 (1): LPH63_00550 [UFN31785.1]
GH103 (1): LPH63_04935 (MltB) [UFN32753.1]
GH125 (1): LPH63_00555 [UFN32892.1]
GH144 (1): LPH63_07680 [UFN30978.1]
GH186 (1): LPH63_01245 [UFN31903.1]
GHnc (3): LPH63_10105 [UFN31388.1]; LPH63_04930 [UFN32542.1]; LPH63_07830 (MltG) [UFN32814.1]
GT2 (7): LPH63_06400 [UFN32783.1]; LPH63_03000 [UFN32204.1]; LPH63_11105 [UFN31558.1]; LPH63_04300 [UFN32425.1]; LPH63_06450 (MdoH) [UFN30767.1]; LPH63_06600 [UFN30794.1]; LPH63_06390 [UFN30759.1]
GT4 (5): LPH63_07175 [UFN30891.1]; LPH63_03720 [UFN32324.1]; LPH63_00735 [UFN31816.1]; LPH63_00705 [UFN31812.1]; LPH63_11485 [UFN31621.1]
GT4+GT4 (2): LPH63_00745 [UFN31818.1]; LPH63_02980 [UFN32200.1]
GT9 (1): LPH63_06460 [UFN30769.1]
GT19 (1): LPH63_09865 (LpxB) [UFN31350.1]
GT26 (1): LPH63_07155 [UFN32798.1]
GT28 (1): LPH63_00345 (MurG) [UFN31746.1]
GT30 (1): LPH63_11470 (WaaA) [UFN31618.1]
GT51 (4): LPH63_00730 (MrcB) [UFN32894.1]; LPH63_04480 (PbpC) [UFN32457.1]; LPH63_06340 (MtgA) [UFN32780.1]; LPH63_02200 [UFN32066.1]
GT70 (1): LPH63_07160 [UFN32799.1]
GT119 (2): LPH63_00340 (FtsW) [UFN31745.1]; LPH63_08280 (RodA) [UFN31076.1]
GT121 (2): LPH63_06605 [UFN32788.1]; LPH63_11480 [UFN31620.1]
PL9 (1): LPH63_10195 [UFN31398.1]
CE9 (1): LPH63_03685 (NagA) [UFN32317.1]
CE11 (1): LPH63_00375 (LpxC) [UFN31750.1]
CBM50 (2): LPH63_00615 [UFN31795.1]; LPH63_09530 [UFN31292.1]